A KEGG organism pathway
Organism: Brachybacterium sp. SGAir0954 (Prokaryotes > Bacteria > Actinomycetota > Brachybacterium)
Genes are placed on KEGG's reference pathway by orthology. The organism may not use every step.

## Genes
- secD (C1N80_11945): protein translocase subunit SecD [K03072]
- C1N80_11940: protein translocase subunit SecF [K03074]
- C1N80_06960: preprotein translocase subunit SecE [K03073]
- C1N80_11330: preprotein translocase subunit SecG [K03075]
- C1N80_07180: preprotein translocase subunit SecY [K03076]
- yajC (C1N80_11950): preprotein translocase subunit YajC [K03210]
- C1N80_02810: membrane protein insertase YidC [K03217]
- C1N80_08630: preprotein translocase subunit SecA [K03070; EC 7.4.2.8]
- C1N80_13870: signal recognition particle-docking protein FtsY [K03110]
- C1N80_13845: signal recognition particle protein [K03106; EC 3.6.5.4]
- C1N80_10935: twin-arginine translocase TatA/TatE family subunit [K03116]
- C1N80_13205: translocase [K03117]
- tatC (C1N80_10940): twin-arginine translocase subunit TatC [K03118]

Name of this pathway: Bacterial secretion system - Brachybacterium sp. SGAir0954
KEGG pathway brr03070
Class: Environmental Information Processing > Membrane transport

Gram-negative bacteria secrete a wide range of proteins whose functions include biogenesis of organelles, such as pilli and flagella, nutrient acquisition, virulence, and efflux of drugs and other toxins. Six distinct secretion systems have been shown to mediate protein export through the inner and outer membranes of Gram-negative bacteria. These pathways are highly conserved throughout the Gram-negative bacterial species. In Gram-positive bacteria, secreted proteins are commonly translocated across the single membrane by the Sec pathway or the two-arginine (Tat) pathway.
